7,8-dihydroneopterin triphosphate biosynthesis in Hassallia byssoidea VB512170

Class: Cofactor biosynthesis. Proteins placed by automatic annotation (unreviewed entries).

Sub-pathway: 7,8-dihydroneopterin triphosphate from GTP
Step 1 of 1: GTP cyclohydrolase I (EC 3.5.4.16). Genes: folE (PI95_015310, A0A846H8G5)
  GTP + H2O = 7,8-dihydroneopterin 3'-triphosphate + formate + H(+) [RHEA:17473]
